EMBL GEMs Polaribacter reichenbachii 6Alg 8T: genome-scale metabolic model of Polaribacter reichenbachii 6Alg 8T
Built automatically with CarveMe from the RefSeq genome (Machado et al. 2018, PMID 30192979).

The model has 1460 reactions, 1075 metabolites and 593 genes. Metabolites by compartment: cytosol 754, periplasm 167, extracellular space 154.
The model file names no subsystems; reactions are grouped by the subsystem or pathway that their identifiers have in BiGG, VMH, KEGG or MetaCyc, so a group may be only a fragment of its pathway.

Subsystems (reactions, genes):
- Exchange and demand reactions: 152, 0
- Cell Envelope Biosynthesis: 122, 31
- Glycerophospholipid metabolism: 98, 12
- Cofactor and Prosthetic Group Biosynthesis: 98, 81
- Transport, Inner Membrane: 89, 33
- Nucleotide Salvage Pathway: 84, 42
- Alternate Carbon Metabolism: 80, 67
- Transport, Outer Membrane Porin: 69, 4
- Transport: 51, 25
- Membrane Lipid Metabolism: 41, 21
- Transport, extracellular: 30, 11
- Murein Recycling: 28, 11
- Inorganic Ion Transport and Metabolism: 26, 16
- Purine and Pyrimidine Biosynthesis: 23, 20
- Arginine and proline metabolism: 20, 18
- Methionine Metabolism: 20, 15
- Reactions with no subsystem: 20, 16
- Transport, Outer Membrane: 19, 8
- Tyrosine, Tryptophan, and Phenylalanine Metabolism: 19, 20
- Glycolysis / Gluconeogenesis: 19, 21
- Valine, leucine, and isoleucine metabolism: 17, 16
- Lysine metabolism: 16, 8
- Lipopolysaccharide Biosynthesis / Recycling: 15, 11
- Cysteine Metabolism: 13, 20
- Folate Metabolism: 13, 9
- Oxidative Phosphorylation: 12, 12
- Citric Acid Cycle: 11, 13
- Threonine and Lysine Metabolism: 11, 12
- Pentose phosphate pathway: 11, 16
- Histidine metabolism: 10, 9
- Pyruvate metabolism: 9, 8
- Glycine and Serine Metabolism: 9, 10
- Murein Biosynthesis: 9, 4
- Lipids: 7, 6
- Glutamate metabolism: 7, 9
- Amino acids and related molecules: 7, 5
- 4 hydroxyphenylacetate catabolism: 6, 3
- Tyrosine metabolism: 6, 5
- Xylan Metabolism: 6, 4
- NAD Metabolism: 6, 6
- Alanine and Aspartate Metabolism: 5, 6
- Valine, leucine and isoleucine degradation: 5, 3
- Nitrogen metabolism: 5, 3
- Anaplerotic Reactions: 5, 6
- Aromatic Compounds Degradation, Toluene Pathway: 4, 2
- Lysine biosynthesis: 4, 3
- Amino Acid Metabolism: 4, 3
- Pyrimidine metabolism: 4, 3
- Carbohydrates and related molecules: 4, 2
- Riboflavin metabolism: 3, 3
- Vitamins and Cofactor Biosynthesis: 3, 3
- Nucleotides and nucleic acids: 3, 3
- Nucleotide Metabolism: 3, 3
- Methylglyoxal Metabolism: 3, 2
- Starch and sucrose metabolism: 3, 4
- Sterol Biosynthesis: 3, 2
- Fatty Acid Metabolism: 3, 0
- Glycine, serine, alanine, and threonine metabolism: 3, 2
- Glyoxylate Metabolism: 3, 2
- Fatty acid synthesis: 3, 2
- Sulfur metabolism: 3, 2
- Fatty Acid Degradation: 2, 2
- TCA cycle: 2, 3
- Purine metabolism: 2, 2
- Other Amino Acid Metabolism: 2, 2
- Folate biosynthesis: 2, 1
- Polyprenyl Metabolism: 2, 1
- Fatty acid activation: 2, 1
- Central Metabolism: 2, 4
- Putative Transporters: 2, 0
- Galactose metabolism: 2, 1
- Glucan Metabolism: 2, 3
- Glutathione metabolism: 2, 1
- Laminarine Metabolism: 2, 3
- Biomass and maintenance functions: 2, 4
- Gluconeogenesis: 2, 1
- Respiration: 2, 1
- Pentose and glucuronate interconversions: 2, 1
- Glycogen and sucrose metabolism: 2, 2
- Ubiquinone and other terpenoid-quinone biosynthesis: 1, 1
- Propanoate metabolism: 1, 1
- Coenzymes and prosthetic groups: 1, 1
- IMP Biosynthesis: 1, 2
- Glycerolipid metabolism: 1, 2
- Redox Metabolism: 1, 1
- Starch metabolism: 1, 1
- Phenylalanine, tyrosine and tryptophan biosynthesis: 1, 2
- Transport, ABC system: 1, 0
- Alternate Carbon and Nitrogen source, Amines and Polyamines Metabolism: 1, 1
- Membrane bioenergetics: 1, 0
- UTP/CTP de novo Synthesis: 1, 1
- Tetrahydrobiopterin: 1, 1
- Methane metabolism: 1, 2
- Photosynthesis: 1, 0
- Membrane Metabolism: 1, 0
- Glycogen Metabolism: 1, 1
- Glyoxylate and dicarboxylate metabolism: 1, 1
- Calvin cycle/Pentose phosphate pathway: 1, 0
- Butanoate metabolism: 1, 2
- Terpenoid backbone biosynthesis: 1, 1
- Fatty acid elongation: 1, 2
- Respiratory chain: 1, 1
- Inositol phosphate metabolism: 1, 0
- Other: 1, 0
- Nitrite metabolism: 1, 1
- Aromatic Acid Breakdown: 1, 1
- Homogentisate Pathway: 1, 1
- Vitamin B6 metabolism: 1, 1
- Pyridoxine Metabolism: 1, 1
- Alternate Carbon source: 1, 0
- Nucleotides: 1, 2
- Fructose and mannose metabolism: 1, 1
- Secondary transporters: 1, 1
- Alanine, aspartate and glutamate metabolism: 1, 0
- SUCC transport: 1, 1
- Lipopolysaccharide biosynthesis: 1, 1
- Cofactor and Prosthetic Group Metabolism: 1, 3
- Tryptophan metabolism: 1, 1

Biomass reaction Biomass reaction: 0.000215957 10-Formyltetrahydrofolate + 0.497466 L-Alanine + 0.000215957 S-Adenosyl-L-methionine + 0.286451 L-Arginine + 0.233442 L-Asparagine + 0.233442 L-Aspartate + 52.4155 ATP + 0.00504062 Calcium + 0.00504062 Chloride + 0.000557809 Coenzyme A + 9.68419e-05 Co2+ + 0.129292 CTP + 0.000686609 Cu2+ + 0.0886878 L-Cysteine + 0.0253397 DATP + 0.0261638 DCTP + 0.0261638 DGTP + 0.0253397 DTTP + 0.000215957 Flavin adenine dinucleotide oxidized + 0.00650293 Fe2+ + 0.00756142 Fe3+ + 0.254849 L-Glutamine + 0.254849 L-Glutamate + 0.59329 Glycine + 0.208303 GTP + 47.0666 H2O + 0.0917461 L-Histidine + 0.281354 L-Isoleucine + 0.189029 Potassium + 0.436303 L-Leucine + 0.332324 L-Lysine + 0.148832 L-Methionine + 0.00840103 Magnesium + 0.000215957 5,10-Methylenetetrahydrofolate + 0.000669178 Mn2+ + 9.68419e-05 Menaquinol 8 + 0.00177318 Nicotinamide adenine dinucleotide + 0.000432883 Nicotinamide adenine dinucleotide phosphate + 0.179414 L-Phenylalanine + 0.214074 L-Proline + 0.000215957 Pyridoxal 5'-phosphate + 0.000215957 Riboflavin + 0.208977 L-Serine + 0.004201 Sulfate + 0.000215957 5,6,7,8-Tetrahydrofolate + 0.000215957 Thiamine diphosphate + 0.245675 L-Threonine + 0.0550478 L-Tryptophan + 0.133541 L-Tyrosine + 0.0968419 Undecaprenyl-diphospho-N-acetylmuramoyl-(N-acetylglucosamine)-L-ala-D-glu-meso-2,6-diaminopimeloyl-D-ala-D-ala + 0.139553 UTP + 0.409798 L-Valine + 0.000330231 Zinc => 52.2462 ADP + 52.2462 H+ + 52.242 Phosphate + 0.749462 Diphosphate